Chromatin organisation > post-translational histone modification > PRC1 bifunctional histone ubiquitination and methylation reader complex > core components > LHP1 modification reader activity
Solanum lycopersicum, MapMan bin assignment (MapMan store resource 539)

Identifier: 12.3.4.1.3
Parent bin: Chromatin organisation > post-translational histone modification > PRC1 bifunctional histone ubiquitination and methylation reader complex > core components
Child terms with annotated genes: Chromatin organisation > post-translational histone modification > PRC1 bifunctional histone ubiquitination and methylation reader complex > core components > LHP1 modification reader activity > modification reader (LHP1) (2); Chromatin organisation > post-translational histone modification > PRC1 bifunctional histone ubiquitination and methylation reader complex > core components > LHP1 modification reader activity > regulatory protein (ELP1) of LHP1 activity (1); Chromatin organisation > post-translational histone modification > PRC1 bifunctional histone ubiquitination and methylation reader complex > core components > LHP1 modification reader activity > substrate(LHP1) adaptor of regulatory CUL3-BTB ubiquitin ligase (1)

Chromatin organisation > post-translational histone modification > PRC1 bifunctional histone ubiquitination and methylation reader complex > core components > LHP1 modification reader activity > modification reader (LHP1) (2):
LHP1, Solyc10g024470

Chromatin organisation > post-translational histone modification > PRC1 bifunctional histone ubiquitination and methylation reader complex > core components > LHP1 modification reader activity > regulatory protein (ELP1) of LHP1 activity (1):
Solyc03g114690

Chromatin organisation > post-translational histone modification > PRC1 bifunctional histone ubiquitination and methylation reader complex > core components > LHP1 modification reader activity > substrate(LHP1) adaptor of regulatory CUL3-BTB ubiquitin ligase (1):
LOC101254956
